Organism: Photobacterium proteolyticum. Proteins placed by automatic annotation (unreviewed entries).

Sub-pathway: D-ribose 5-phosphate from beta-D-ribopyranose
Step 1 of 2: D-ribose pyranase (EC 5.4.99.62). Genes: rbsD (BIT28_19865, A0A1Q9GI94)
  beta-D-ribopyranose = beta-D-ribofuranose [RHEA:25432]
Step 2 of 2: ribokinase (EC 2.7.1.15). Genes: rbsK (BIT28_19885, A0A1Q9GI39)
  D-ribose + ATP = D-ribose 5-phosphate + ADP + H(+) [RHEA:13697]

Pathway: D-ribose degradation (carbohydrate metabolism) in Photobacterium proteolyticum.
